N(7)-methylguanine-tRNA biosynthesis in Acinetobacter amyesii

Class: tRNA modification. Proteins placed by automatic annotation (unreviewed entries).

Member: tRNA (guanine(46)-N(7))-methyltransferase (EC 2.1.1.33). Genes: trmB (B1202_02040, A0A1T1H6I0)
  guanosine(46) in tRNA + S-adenosyl-L-methionine = N(7)-methylguanosine(46) in tRNA + S-adenosyl-L-homocysteine [RHEA:42708]
